A KEGG organism pathway
Organism: Flexistipes sinusarabici (Prokaryotes > Bacteria > Deferribacterota > Flexistipes)
Projected from a reference pathway through KEGG orthologs, so not all of it need apply to this organism.

[Reactions]
* D-Glucose 1-phosphate => dTDP-glucose. dTTP + D-Glucose 1-phosphate <=> Diphosphate + dTDP-glucose (R02328, EC 2.7.7.24). Catalysed by glucose-1-phosphate thymidylyltransferase: Flexsi_0254, Flexsi_0381.
* dTDP-glucose => dTDP-4-oxo-6-deoxy-D-glucose. dTDP-glucose <=> dTDP-4-oxo-6-deoxy-D-glucose + H2O (R06513, EC 4.2.1.46). Catalysed by dTDP-glucose 4,6-dehydratase: Flexsi_0804.

[Compounds on the reference map, across all species]
D-Glucose 1-phosphate; dTDP-glucose; dTDP-4-amino-4,6-dideoxy-D-glucose; Acarbose; dTDP-4-oxo-6-deoxy-D-glucose; Validamycin A; 2-epi-5-epi-Valiolone; 2-epi-5-epi-Valiolone 7-phosphate; 5-epi-Valiolone 7-phosphate; 5-epi-Valiolone; 2-Keto-5-epi-valiolone; Valienone; Valienone 7-phosphate; Salbostatin; Cetoniacytone A; Validoxylamine A; alpha-D-Sedoheptulopyranose 7-phosphate; Acarbose 7IV-phosphate; 5-epi-Valiolol 7-phosphate; 1-epi-Valienol 7-phosphate; 1,7-Diphospho-1-epi-valienol; NDP-1-epi-valienol 7-phosphate; dTDP-acarviose-7-phosphate; 1-epi-Valienol 1-phosphate; NDP-1-epi-valienol; Salbostatin 6'-phosphate; Validamine 7-phosphate; Validone 7-phosphate; Validoxylamine A 7'-phosphate; 2-Amino-5-epi-valiolone; 2-Aminovalienone; Cetoniacytone B; Validamycin B; Valienol 1-phosphate; GDP-valienol; Valienol 7-phosphate

This pathway is Acarbose and validamycin biosynthesis - Flexistipes sinusarabici.
KEGG pathway fsi00525
Class: Metabolism > Biosynthesis of other secondary metabolites

[Related pathways]
* Pentose phosphate pathway; Amino sugar and nucleotide sugar metabolism
